Ubiquinone and other terpenoid-quinone biosynthesis - Dickeya zeae
KEGG pathway dzc00130
Organism: Dickeya zeae (Prokaryotes > Bacteria > Enterobacteria > Dickeya)
Derived from the reference map by orthology, which does not show that the pathway is active here.
Only part of this genome's gene assignments is listed here.
Class: Metabolism > Metabolism of cofactors and vitamins

[Reactions]
- 1,4-Dihydroxy-2-naphthoyl-CoA => 1,4-Dihydroxy-2-naphthoate. 1,4-Dihydroxy-2-naphthoyl-CoA + H2O <=> 1,4-Dihydroxy-2-naphthoate + CoA (R07262, EC 3.1.2.28). Catalysed by 1,4-dihydroxy-2-naphthoyl-CoA hydrolase: W909_11750.
- 4-Hydroxybenzoate + all-trans-Polyprenyl diphosphate => 4-Hydroxy-3-polyprenylbenzoate. all-trans-Polyprenyl diphosphate + 4-Hydroxybenzoate <=> 4-Hydroxy-3-polyprenylbenzoate + Diphosphate (R05000, EC 2.5.1.39). Catalysed by 4-hydroxybenzoate polyprenyltransferase: ubiA (W909_02765).
- 2-Methoxy-6-all-trans-polyprenyl-1,4-benzoquinol => 5-Methoxy-2-methyl-3-(all-trans-polyprenyl)benzene-1,4-diol. S-Adenosyl-L-methionine + 2-Methoxy-6-all-trans-polyprenyl-1,4-benzoquinol <=> S-Adenosyl-L-homocysteine + 5-Methoxy-2-methyl-3-(all-trans-polyprenyl)benzene-1,4-diol (R09737, EC 2.1.1.201). Catalysed by demethylmenaquinone methyltransferase / 2-methoxy-6-polyprenyl-1,4-benzoquinol methylase: ubiE (W909_00925).
- Demethylmenaquinol => Menaquinol. Demethylmenaquinol + S-Adenosyl-L-methionine <=> Menaquinol + S-Adenosyl-L-homocysteine (R09736, EC 2.1.1.163). Catalysed by demethylmenaquinone methyltransferase / 2-methoxy-6-polyprenyl-1,4-benzoquinol methylase: ubiE.
- 4-Hydroxy-3-polyprenylbenzoate => 2-Polyprenylphenol. 2-Polyprenylphenol + CO2 <=> 4-Hydroxy-3-polyprenylbenzoate (R04985, EC 4.1.1.98). Catalysed by 4-hydroxy-3-polyprenylbenzoate decarboxylase: W909_00970; flavin prenyltransferase: W909_13505.
- 5-Methoxy-2-methyl-3-(all-trans-polyprenyl)benzene-1,4-diol => 3-Demethylubiquinol. 5-Methoxy-2-methyl-3-(all-trans-polyprenyl)benzene-1,4-diol + Reduced acceptor + Oxygen <=> 3-Demethylubiquinol + Acceptor + H2O (R12067, EC 1.14.99.60). Catalysed by 3-demethoxyubiquinol 3-hydroxylase: ubiF (W909_05815).
- Links 2-Polyprenyl-3-methyl-6-methoxy-1,4-benzoquinone and 2-Polyprenyl-3-methyl-5-hydroxy-6-methoxy-1,4-benzoquinone. 2-Polyprenyl-3-methyl-6-methoxy-1,4-benzoquinone + Reduced acceptor + Oxygen <=> 2-Polyprenyl-3-methyl-5-hydroxy-6-methoxy-1,4-benzoquinone + Acceptor + H2O (R08775, EC 1.14.13.-). Catalysed by 3-demethoxyubiquinol 3-hydroxylase: ubiF.
- 2-Polyprenyl-6-methoxy-1,4-benzoquinone + S-Adenosyl-L-methionine <=> 2-Polyprenyl-3-methyl-6-methoxy-1,4-benzoquinone + S-Adenosyl-L-homocysteine (R08774). Catalysed by demethylmenaquinone methyltransferase / 2-methoxy-6-polyprenyl-1,4-benzoquinol methylase: ubiE.

[Modules complete in this genome]
- Menaquinone biosynthesis, chorismate (+ polyprenyl-PP) => menaquinol (M00116)
- Ubiquinone biosynthesis, prokaryotes, chorismate (+ polyprenyl-PP) => ubiquinol (M00117)
